# Erwinia amylovora FB-307

Carbohydrate-active enzymes of this genome, by CAZy family (locus or protein name [GenBank protein]).
Taxonomy ID: 552
Lineage: cellular organisms; Bacteria; Pseudomonadati; Pseudomonadota; Gammaproteobacteria; Enterobacterales; Erwiniaceae; Erwinia
Glycoside Hydrolases (GH) in 36 proteins; GlycosylTransferases (GT) in 47 proteins; Polysaccharide Lyases (PL) in 2 proteins; Carbohydrate Esterases (CE) in 3 proteins; Auxiliary Activitys (AA) in 1 proteins; Carbohydrate-Binding Modules (CBM) in 9 proteins

GH1 (2): EHW99_3083 [QJQ59481.1]; EHW99_3084 [QJQ59482.1]
GH2 (1): EHW99_2668 [QJQ59069.1]
GH3 (2): EHW99_2095 [QJQ58496.1]; EHW99_2345 [QJQ58746.1]
GH8 (1): EHW99_3571 [QJQ59969.1]
GH13 (3): EHW99_1442 [QJQ57845.1]; EHW99_3421 [QJQ59819.1]; EHW99_1726 [QJQ58128.1]
GH15 (1): EHW99_2354 [QJQ58755.1]
GH19 (1): EHW99_3015 [QJQ59413.1]
GH20 (1): EHW99_3213 [QJQ59611.1]
GH23 (4): EHW99_0983 [QJQ57388.1]; EHW99_2997 [QJQ59395.1]; EHW99_0639 [QJQ57044.1]; EHW99_2034 [QJQ58435.1]
GH23+CBM50+CBM50 (1): EHW99_2740 [QJQ59140.1]
GH28 (1): EHW99_1411 [QJQ57814.1]
GH32 (1): EHW99_1966 [QJQ58368.1]
GH37 (2): EHW99_0351 [QJQ56756.1]; EHW99_2030 [QJQ58431.1]
GH43 (2): EHW99_0754 [QJQ57159.1]; EHW99_0750 (fragment) [QJQ57155.1]
GH68 (1): EHW99_3662 [QJQ60060.1]
GH73 (2): EHW99_0934 [QJQ57339.1]; EHW99_2120 [QJQ58521.1]
GH77 (1): EHW99_3425 [QJQ59823.1]
GH102 (1): EHW99_2863 [QJQ59262.1]
GH103 (1): EHW99_2777 [QJQ59176.1]
GH186 (2): EHW99_2152 [QJQ58553.1]; EHW99_1234 [QJQ57638.1]
GHnc (3): EHW99_3013 [QJQ59411.1]; EHW99_2810 [QJQ59209.1]; EHW99_2104 [QJQ58505.1]
GT2 (10): EHW99_1358 [QJQ57761.1]; EHW99_0294 [QJQ56699.1]; EHW99_0082 [QJQ56487.1]; EHW99_1476 [QJQ57879.1]; EHW99_2629 [QJQ59030.1]; EHW99_2151 [QJQ58552.1]; EHW99_3575 [QJQ59973.1]; EHW99_0091 [QJQ56496.1]; EHW99_1341 [QJQ57744.1]; EHW99_1344 [QJQ57747.1]
GT4 (6): EHW99_0093 [QJQ56498.1]; EHW99_1359 [QJQ57762.1]; EHW99_1343 [QJQ57746.1]; EHW99_0085 [QJQ56490.1]; EHW99_0086 [QJQ56491.1]; EHW99_1347 [QJQ57750.1]
GT5 (1): EHW99_3436 [QJQ59834.1]
GT8 (1): EHW99_1413 [QJQ57816.1]
GT9 (5): EHW99_0094 [QJQ56499.1]; EHW99_0087 [QJQ56492.1]; EHW99_0084 [QJQ56489.1]; EHW99_0095 [QJQ56500.1]; EHW99_0090 [QJQ56495.1]
GT19 (1): EHW99_0849 [QJQ57254.1]
GT20 (2): EHW99_1238 [QJQ57642.1]; EHW99_1485 [QJQ57888.1]
GT26 (1): EHW99_0182 [QJQ56587.1]
GT28 (1): EHW99_0710 [QJQ57115.1]
GT30 (1): EHW99_0083 [QJQ56488.1]
GT35 (2): EHW99_3435 [QJQ59833.1]; EHW99_3426 [QJQ59824.1]
GT41 (1): EHW99_0913 [QJQ57318.1]
GT51 (3): EHW99_3266 [QJQ59664.1]; EHW99_0811 [QJQ57216.1]; EHW99_3408 [QJQ59806.1]
GT56 (1): EHW99_0180 [QJQ56585.1]
GT81 (1): EHW99_2088 [QJQ58489.1]
GT83 (1): EHW99_2493 [QJQ58894.1]
GT107+GT107 (1): EHW99_0946 [QJQ57351.1]
GT111+GT8 (1): EHW99_1356 [QJQ57759.1]
GT119 (2): EHW99_2464 [QJQ58865.1]; EHW99_0709 [QJQ57114.1]
GT120 (1): EHW99_0181 [QJQ56586.1]
GT121 (1): EHW99_0092 [QJQ56497.1]
GT122 (1): EHW99_1342 [QJQ57745.1]
GTnc (1): EHW99_2342 [QJQ58743.1]
PL1 (1): EHW99_2924 [QJQ59322.1]
PL3 (1): EHW99_3022 [QJQ59420.1]
CE4 (1): EHW99_2732 [QJQ59132.1]
CE9 (1): EHW99_2440 [QJQ58841.1]
CE11 (1): EHW99_0716 [QJQ57121.1]
AA10+CBM73 (1): EHW99_0721 [QJQ57126.1]
CBM5 (1): EHW99_1295 [QJQ57698.1]
CBM48+GH13 (2): EHW99_3438 [QJQ59836.1]; EHW99_3439 [QJQ59837.1]
CBM50 (3): EHW99_1528 [QJQ57930.1]; EHW99_2815 [QJQ59214.1]; EHW99_2623 [QJQ59024.1]
CBM50+CBM50 (1): EHW99_0444 [QJQ56849.1]